RNA biosynthesis > RNA polymerase II-dependent transcription > transcription initiation > SNAP snRNA transcription factor complex
Carpinus fangiana, MapMan bin assignment (PLAZA 5.0)

Identifier: 15.3.3.7
Parent bin: RNA biosynthesis > RNA polymerase II-dependent transcription > transcription initiation
Child terms with annotated genes: RNA biosynthesis > RNA polymerase II-dependent transcription > transcription initiation > SNAP snRNA transcription factor complex > component SNAPC1 (1); RNA biosynthesis > RNA polymerase II-dependent transcription > transcription initiation > SNAP snRNA transcription factor complex > component SNAPC3/SRD2 (1); RNA biosynthesis > RNA polymerase II-dependent transcription > transcription initiation > SNAP snRNA transcription factor complex > component SNAPC4 (1)

RNA biosynthesis > RNA polymerase II-dependent transcription > transcription initiation > SNAP snRNA transcription factor complex > component SNAPC1 (1):
- Cfa008808

RNA biosynthesis > RNA polymerase II-dependent transcription > transcription initiation > SNAP snRNA transcription factor complex > component SNAPC3/SRD2 (1):
- Cfa002678

RNA biosynthesis > RNA polymerase II-dependent transcription > transcription initiation > SNAP snRNA transcription factor complex > component SNAPC4 (1):
Cfa019696
